# Nicotinate and nicotinamide metabolism - Isorropodon fossajaponicum endosymbiont
KEGG pathway ifo00760
Organism: Isorropodon fossajaponicum endosymbiont (Prokaryotes > Bacteria > other Gammaproteobacteria > unclassified Gammaproteobacteria)
Genes are placed on KEGG's reference pathway by orthology. The organism may not use every step.
Class: Metabolism > Metabolism of cofactors and vitamins

## NAD biosynthesis, aspartate => quinolinate => NAD (module M00115, complete in this genome)
(1) L-Aspartate => Iminoaspartate. L-Aspartate + Oxygen <=> Iminoaspartate + Hydrogen peroxide (R00481, EC 1.4.3.16). Catalysed by L-aspartate oxidase: nadB (CVFO_0320).
(2) Iminoaspartate => Quinolinate. Quinolinate + 2 H2O + Orthophosphate <=> Iminoaspartate + Glycerone phosphate (R04292, EC 2.5.1.72). Catalysed by quinolinate synthase: nadA (CVFO_0887).
(3) Quinolinate => Nicotinate D-ribonucleotide. Nicotinate D-ribonucleotide + Diphosphate + CO2 <=> Quinolinate + 5-Phospho-alpha-D-ribose 1-diphosphate (R03348, EC 2.4.2.19). Catalysed by nicotinate-nucleotide pyrophosphorylase (carboxylating): nadC (CVFO_1253).
(4) Nicotinate D-ribonucleotide <=> Deamino-NAD+. ATP + Nicotinate D-ribonucleotide <=> Diphosphate + Deamino-NAD+ (R03005, EC 2.7.7.18). Catalysed by nicotinate-nucleotide adenylyltransferase: nadD (CVFO_1230).
(5) Deamino-NAD+ => NAD+. ATP + Deamino-NAD+ + L-Glutamine + H2O <=> AMP + Diphosphate + NAD+ + L-Glutamate (R00257, EC 6.3.5.1). Catalysed by NAD+ synthase (glutamine-hydrolysing): nadE (CVFO_0845).

## Further reactions
  Nicotinate D-ribonucleotide => Nicotinate D-ribonucleoside. Nicotinate D-ribonucleotide + H2O <=> Nicotinate D-ribonucleoside + Orthophosphate (R03346, EC 3.1.3.5). Catalysed by 5'-nucleotidase: CVFO_1089; 5'/3'-nucleotidase: surE (CVFO_1520).
  Nicotinamide D-ribonucleotide <=> NAD+. ATP + Nicotinamide D-ribonucleotide <=> Diphosphate + NAD+ (R00137, EC 2.7.7.18). Catalysed by nicotinate-nucleotide adenylyltransferase: nadD.
  NAD+ => NADP+. ATP + NAD+ <=> ADP + NADP+ (R00104, EC 2.7.1.23). Catalysed by NAD+ kinase: ppnK (CVFO_1341).
  Nicotinamide D-ribonucleotide => Nicotinate D-ribonucleotide. Nicotinamide D-ribonucleotide + H2O <=> Nicotinate D-ribonucleotide + Ammonia (R02322, EC 3.5.1.42). Catalysed by nicotinamide-nucleotide amidase: CVFO_0267.
  Nicotinamide D-ribonucleotide => Nicotinamide-beta-riboside. Nicotinamide D-ribonucleotide + H2O <=> Nicotinamide-beta-riboside + Orthophosphate (R02323, EC 3.1.3.5). Catalysed by 5'-nucleotidase: CVFO_1089; 5'/3'-nucleotidase: surE.

## Modules complete in this genome
  NAD biosynthesis, aspartate => quinolinate => NAD (M00115)
